EMBL GEMs Bacillus manliponensis JCM 15802: Galactose metabolism
Organism: Bacillus manliponensis JCM 15802
3 reactions and 1 gene.
The model file names no subsystems; reactions are grouped by the subsystem or pathway that their identifiers have in BiGG, VMH, KEGG or MetaCyc, so a group may be only a fragment of its pathway.

1. Galactose 1 phosphate uridylyltransferase, EC 2.7.7.64
   Alpha-D-Galactose 1-phosphate + H+ + UTP <-> Diphosphate + UDPgalactose  (cytosol)
   Genes: WP_034641950.1

2. Beta-glucuronidase (tryptophanyl)
   H2O + Tryptophanyl-beta-D-glucuronide -> D-Glucuronate + H+ + L-Tryptophan  (cytosol)

3. Glucuronosyltransferase (tryptophanyl)
   L-Tryptophan + UDP-D-glucuronate <-> UDP + Tryptophanyl-beta-D-glucuronide  (cytosol)